LPS O-antigen biosynthesis in Candidatus Pseudothioglobus singularis PS1

Class: Bacterial outer membrane biogenesis. Proteins placed by automatic annotation (unreviewed entries).

Member: dTDP-4-dehydrorhamnose reductase (EC 1.1.1.133). Genes: W908_06370 (A0A0M3T248)
  dTDP-beta-L-rhamnose + NADP(+) = dTDP-4-dehydro-beta-L-rhamnose + NADPH + H(+) [RHEA:21796]
